DTDP-L-rhamnose biosynthesis in Noviherbaspirillum autotrophicum

Class: Carbohydrate biosynthesis. Proteins placed by automatic annotation (unreviewed entries).

Member: dTDP-4-dehydrorhamnose 3,5-epimerase (EC 5.1.3.13). Genes: TSA66_00200 (A0A0C1YQ31)
  dTDP-4-dehydro-6-deoxy-alpha-D-glucose = dTDP-4-dehydro-beta-L-rhamnose [RHEA:16969]
Member: dTDP-4-dehydrorhamnose reductase (EC 1.1.1.133). Genes: TSA66_00210 (A0A0C2BRN0)
  dTDP-beta-L-rhamnose + NADP(+) = dTDP-4-dehydro-beta-L-rhamnose + NADPH + H(+) [RHEA:21796]
